major CHO metabolism > synthesis > sucrose
Eucalyptus grandis, MapMan bin assignment (MapMan 3, Phytozome 201)

Identifier: 2.1.1.1003
Parent bin: major CHO metabolism > synthesis > sucrose

Genes assigned to this bin (1):
- glucose-1-p
